# Polycomb repressive complex - Silene latifolia (white campion)
KEGG pathway slaf03083
Organism: Silene latifolia (white campion) (Eukaryotes > Plants > Eudicots > Pink family)
Projected from a reference pathway through KEGG orthologs, so not all of it need apply to this organism.
Only part of this genome's gene assignments is listed here.
Class: Genetic Information Processing > Chromosome

Genes:
  141599544: SKP1-like protein 1A [K03094]
  141622321: SKP1-like protein 1B [K03094]
  141646404: SKP1-like protein 1B [K03094]
  141646413: SKP1-like protein 1A [K03094]
  141648284: SKP1-like protein 1A isoform X1 [K03094]
  141587189: casein kinase II subunit beta-2-like isoform X1 [K03115]
  141592747: casein kinase II subunit beta-1-like [K03115]
  141596542: putative casein kinase II subunit beta-4 isoform X1 [K03115]
  141638522: casein kinase II subunit beta-2-like isoform X1 [K03115]
  141653687: casein kinase II subunit beta-1-like isoform X1 [K03115]
  141633587: histone deacetylase 19-like isoform X1 [K06067; EC 3.5.1.98]
  141653630: ubiquitin-conjugating enzyme E2-17 kDa-like [K06689; EC 2.3.2.23]
  141622796: WD-40 repeat-containing protein MSI4-like [K10752]
  141652899: [histone H3]-lysine27 N-trimethyltransferase EZH2 [K11430; EC 2.1.1.356]
  141656472: polycomb protein EED [K11462]
  141606374: protein TRANSPARENT TESTA GLABRA 1 [K11805]
  141622234: WD repeat-containing protein LWD1 [K11805]
  141626601: WD repeat-containing protein LWD1-like [K11805]
  141657350: ubiquitin carboxyl-terminal hydrolase 16/45 [K11844; EC 3.4.19.12]
  141594662: uncharacterized protein LOC141594662 [K14827]
